4 hydroxyphenylacetate catabolism in Vulgatibacter incomptus DSM 27710
Subsystem of EMBL GEMs Vulgatibacter incomptus DSM 27710, a genome-scale metabolic model of Vulgatibacter incomptus DSM 27710. It holds 7 reactions and 2 genes.
The model file names no subsystems; reactions are grouped by the subsystem or pathway that their identifiers have in BiGG, VMH, KEGG or MetaCyc, so a group may be only a fragment of its pathway.

1. 4 hydroxyphenylacetate 3 monooxygenase FADH2, EC 1.14.14.9
   FADH2 + O2 + 4-Hydroxyphenylacetate -> FAD + H2O + 3-4-Dihydroxyphenylacetate  (cytosol)

2. 3 4 dihydroxyphenylacetate 2 3 dioxygenase, EC 1.13.11.15
   O2 + 3-4-Dihydroxyphenylacetate -> H+ + 2-Hydroxy-5-carboxymethylmuconate-Semialdehyde  (cytosol)
   Genes: WP_050724435.1

3. 4 carboxy 2 hydroxymuconate 6 semialdehyde dehydrogenase, EC 1.2.1.60
   H2O + NAD+ + 2-Hydroxy-5-carboxymethylmuconate-Semialdehyde -> 2 H+ + NADH + 5-Carboxymethyl-2-hydroxymuconate  (cytosol)

4. 5 carboxymethyl 2 hydroxymuconate delta isomerase, EC 5.3.3.10
   5-Carboxymethyl-2-hydroxymuconate -> 5-Carboxy-2-oxohept-3-enedioate  (cytosol)

5. 5 carboxy 2 oxohept 3 enedioate decarboxylation
   H+ + 5-Carboxy-2-oxohept-3-enedioate -> CO2 + 2-Hydroxyhepta-2-4-dienedioate  (cytosol)
   Genes: WP_050726038.1

6. 2hh24dd hydratase
   H2O + 2-Hydroxyhepta-2-4-dienedioate -> 4-Hydroxy-2-ketopimelate  (cytosol)

7. 4h2kpi Lyase, EC 4.1.2.52
   4-Hydroxy-2-ketopimelate -> Pyruvate + Succinic semialdehyde  (cytosol)

Genes: WP_050724435.1, WP_050726038.1